TNF
Organism: Homo sapiens
Evidence: text mining, prediction, high-throughput screens or automatic expansion of pathway diagrams; not curated as such by hand
Identifier: P01375
Protein name: Tumor necrosis factor

Text-mined or predicted regulation:
- HIF1A (Hypoxia-inducible factor 1-alpha) induces transcription of TNF [ExTRI, GEREDB; PMID 12479793, 15604270, 15925386, 16007254, 17451682, 17548584, 17884817, 19766100, 21386799, 22320863, 23085511, 23359428]
- CEBPG (CCAAT/enhancer-binding protein gamma) induces transcription of TNF [ExTRI; PMID 12177065, 12571239, 14572618, 15187114, 15284209, 15850785, 18438857, 8258705, 8726660, 9916895]
- TP53 (Cellular tumor antigen p53) induces transcription of TNF [ExTRI, GEREDB, RegNetwork, TRED, DoRothEA confidence D; PMID 11097743, 11675405, 15811878, 16684540, 20406462, 20557878, 21738216, 7760842, 8051093, 9407088]
- SSRP1 (FACT complex subunit SSRP1) induces transcription of TNF [ExTRI; PMID 10722927, 12437983, 16489119, 17725714, 18218727, 8774705]
- STAT6 (Signal transducer and activator of transcription 6) represses transcription of TNF [ExTRI, GEREDB; PMID 10227996, 11254707, 16004996, 17878383, 9092569]
- TFAP2A (Transcription factor AP-2-alpha) induces transcription of TNF [ExTRI, RegNetwork, TRED, DoRothEA confidence D; PMID 11991968, 18930140, 1909740, 23381555, 8886268]
- DNMT1 (DNA (cytosine-5)-methyltransferase 1) induces transcription of TNF [ExTRI; PMID 21765477, 22742857, 23335796, 24875904]
- HR (Lysine-specific demethylase hairless) induces transcription of TNF [ExTRI; PMID 10933163, 11490006, 12724409, 14638848]
- NFATC3 (Nuclear factor of activated T-cells, cytoplasmic 3) induces transcription of TNF [ExTRI, GEREDB; PMID 12626567, 16260608, 23971673]
- NR3C1 (Glucocorticoid receptor) represses transcription of TNF [GEREDB; PMID 15289446, 15956716, 16557033]
- STAT4 (Signal transducer and activator of transcription 4) induces transcription of TNF [ExTRI, GEREDB; PMID 14707106, 17339437, 18802110]
- APEX1 (DNA repair nuclease/redox regulator APEX1) induces transcription of TNF [ExTRI; PMID 17637837, 19376732]
- ARNT (Aryl hydrocarbon receptor nuclear translocator) represses transcription of TNF [ExTRI, GEREDB; PMID 15627257, 23359428]
- FOXO4 (Forkhead box protein O4) induces transcription of TNF [ExTRI; PMID 17242183, 19560465]
- HBP1 (HMG box-containing protein 1) induces transcription of TNF [ExTRI; PMID 18218727, 19158276]
- HNF4A (Hepatocyte nuclear factor 4-alpha) induces transcription of TNF [ExTRI; PMID 16771709, 20621834]
- KAT5 (Histone acetyltransferase KAT5) induces transcription of TNF [ExTRI; PMID 12782627, 24069158]
- KAT7 (Histone acetyltransferase KAT7) induces transcription of TNF [ExTRI; PMID 16547255, 17532302]
- MYC (Myc proto-oncogene protein) induces transcription of TNF [ExTRI; PMID 12080469, 15466196]
- NCOA2 (Nuclear receptor coactivator 2) induces transcription of TNF [ExTRI; PMID 16483936, 19805480]
- NFKB2 (Nuclear factor NF-kappa-B p100 subunit) induces transcription of TNF [ExTRI; PMID 10595582, 17855547]
- NR1H3 (Oxysterols receptor LXR-alpha) induces transcription of TNF [ExTRI; PMID 11741944, 16461908]
- NR1H4 (Bile acid receptor) represses transcription of TNF [GEREDB; PMID 19028791, 19864602]
- PLAGL2 (Zinc finger protein PLAGL2) induces transcription of TNF [ExTRI; PMID 17462995, 20025940]
- SNAI1 (Zinc finger protein SNAI1) induces transcription of TNF [ExTRI, IntAct, DoRothEA confidence D; PMID 24168186, 25314079]
- TBX21 (T-box transcription factor TBX21) induces transcription of TNF [ExTRI; PMID 21983879, 24006458]
- TP63 (Tumor protein 63) induces transcription of TNF [ExTRI; PMID 21933882, 23071313]
- TP73 (Tumor protein p73) induces transcription of TNF [ExTRI; PMID 17725714, 21933882]
- TTF1 (Transcription termination factor 1) induces transcription of TNF [ExTRI; PMID 10499522, 21784970]
- ZGLP1 (GATA-type zinc finger protein 1) induces transcription of TNF [ExTRI; PMID 12437983, 18180317]
- ZNF384 (Zinc finger protein 384) induces transcription of TNF [ExTRI; PMID 12061770, 18277865]
- AEBP1 (Adipocyte enhancer-binding protein 1) induces transcription of TNF [ExTRI; PMID 16461908]
- ATF4 (Cyclic AMP-dependent transcription factor ATF-4) induces transcription of TNF [ExTRI; PMID 12057991]
- CEBPA (CCAAT/enhancer-binding protein alpha) represses transcription of TNF [GEREDB; PMID 15772366]
- CEBPE (CCAAT/enhancer-binding protein epsilon) induces transcription of TNF [ExTRI; PMID 17688422]
- CTCF (Transcriptional repressor CTCF) induces transcription of TNF [ExTRI; PMID 22354988]
- DLX4 (Homeobox protein DLX-4) induces transcription of TNF [ExTRI; PMID 17854498]
- E2F3 (Transcription factor E2F3) induces transcription of TNF [ExTRI; PMID 15210709]
- EBF1 (Transcription factor COE1) induces transcription of TNF [ExTRI; PMID 24163373]
- EGR2 (E3 SUMO-protein ligase EGR2) induces transcription of TNF [ExTRI; PMID 23485457]
- EGR3 (Early growth response protein 3) induces transcription of TNF [ExTRI; PMID 23485457]
- FOXK1 (Forkhead box protein K1) induces transcription of TNF [GEREDB; PMID 11179036]
- FOXO3 (Forkhead box protein O3) induces transcription of TNF [GEREDB; PMID 19363483]
- GATA3 (Trans-acting T-cell-specific transcription factor GATA-3) induces transcription of TNF [ExTRI; PMID 24395784]
- GATA6 (Transcription factor GATA-6) induces transcription of TNF [ExTRI; PMID 11397697]
- GFI1 (Zinc finger protein Gfi-1) induces transcription of TNF [ExTRI; PMID 20547752]
- GTF3A (Transcription factor IIIA) induces transcription of TNF [ExTRI; PMID 22621400]
- HIVEP3 (Transcription factor HIVEP3) induces transcription of TNF [GEREDB; PMID 12173742]
- HLF (Transcription factor HLF) induces transcription of TNF [ExTRI; PMID 23496259]
- HNF1A (Hepatocyte nuclear factor 1-alpha) induces transcription of TNF [GEREDB; PMID 19080501]
- JDP2 (Jun dimerization protein 2) induces transcription of TNF [ExTRI; PMID 9742085]
- KLF11 (Krueppel-like factor 11) induces transcription of TNF [ExTRI; PMID 23042817]
- KLF2 (Krueppel-like factor 2) induces transcription of TNF [ExTRI; PMID 17244683]
- MAFA (Transcription factor MafA) induces transcription of TNF [ExTRI; PMID 21059644]
- MEF2C (Myocyte-specific enhancer factor 2C) induces transcription of TNF [ExTRI; PMID 14515274]
- MTA1 (Metastasis-associated protein MTA1) induces transcription of TNF [ExTRI; PMID 20702415]
- NCOA1 (Nuclear receptor coactivator 1) induces transcription of TNF [ExTRI; PMID 12163591]
- NCOA3 (Nuclear receptor coactivator 3) induces transcription of TNF [ExTRI; PMID 24918060]
- NCOR2 (Nuclear receptor corepressor 2) induces transcription of TNF [ExTRI; PMID 17456789]
- NFE2L2 (Nuclear factor erythroid 2-related factor 2) induces transcription of TNF [ExTRI; PMID 16011481]
- NFIA (Nuclear factor 1 A-type) induces transcription of TNF [ExTRI; PMID 8939900]
- NFIC (Nuclear factor 1 C-type) induces transcription of TNF [ExTRI, GEREDB; PMID 8939900]
- NFKBIB (NF-kappa-B inhibitor beta) induces transcription of TNF [ExTRI; PMID 1905804]
- NFKBIZ (NF-kappa-B inhibitor zeta) induces transcription of TNF [ExTRI; PMID 20220144]
- NKX2-1 (Homeobox protein Nkx-2.1) induces transcription of TNF [ExTRI; PMID 10499522]
- NKX3-1 (Homeobox protein Nkx-3.1) induces transcription of TNF [ExTRI; PMID 9581775]
- NR0B2 (Nuclear receptor subfamily 0 group B member 2) induces transcription of TNF [ExTRI; PMID 11834522]
- NR1I2 (Nuclear receptor subfamily 1 group I member 2) induces transcription of TNF [ExTRI; PMID 20416375]
- NR2C2 (Nuclear receptor subfamily 2 group C member 2) induces transcription of TNF [ExTRI; PMID 15837794]
- NR2F1 (COUP transcription factor 1) induces transcription of TNF [ExTRI; PMID 19112178]
- NR2F2 (COUP transcription factor 2) induces transcription of TNF [ExTRI; PMID 24423359]
- NR3C2 (Mineralocorticoid receptor) induces transcription of TNF [GEREDB; PMID 15157954]
- NR5A1 (Steroidogenic factor 1) induces transcription of TNF [ExTRI; PMID 12917325]
- PAX8 (Paired box protein Pax-8) induces transcription of TNF [ExTRI; PMID 10499522]
- PITX3 (Pituitary homeobox 3) induces transcription of TNF [ExTRI; PMID 14726497]
- PRDM1 (PR domain zinc finger protein 1) induces transcription of TNF [ExTRI; PMID 20944005]
- RCOR2 (REST corepressor 2) induces transcription of TNF [ExTRI; PMID 8725122]
- SMAD3 (SMAD family member 3) represses transcription of TNF [GEREDB; PMID 18804287]
- SP7 (Transcription factor Sp7) induces transcription of TNF [ExTRI; PMID 16410254]
- ST18 (Suppression of tumorigenicity 18 protein) induces transcription of TNF [ExTRI; PMID 18676404]
- STAT5A (Signal transducer and activator of transcription 5A) induces transcription of TNF [ExTRI, RegNetwork, TRED, DoRothEA confidence D; PMID 11028563]
- TBPL1 (TATA box-binding protein-like 1) induces transcription of TNF [ExTRI; PMID 23342266]
- TCF3 (Transcription factor E2-alpha) induces transcription of TNF [ExTRI; PMID 17617061]
- TEF (Thyrotroph embryonic factor) induces transcription of TNF [ExTRI; PMID 23496259]
- YBX1 (Y-box-binding protein 1) induces transcription of TNF [ExTRI; PMID 19261809]
- ZNF354C (Zinc finger protein 354C) induces transcription of TNF [ExTRI; PMID 8773576]
- Transcription factors without a cited paper, each regulates transcription of TNF: STAT5B [RegNetwork, TRED, DoRothEA confidence D]